L-arginine biosynthesis in Parasutterella muris

Class: Amino-acid biosynthesis. Proteins placed by automatic annotation (unreviewed entries).

Sub-pathway: N(2)-acetyl-L-ornithine from L-glutamate
Step 1 of 4: amino-acid N-acetyltransferase (EC 2.3.1.1). Genes: argA (E5987_01670, A0A6L6YE19)
  L-glutamate + acetyl-CoA = N-acetyl-L-glutamate + CoA + H(+) [RHEA:24292]
Step 1 of 4: amino-acid N-acetyltransferase (EC 2.3.1.1); glutamate N-acetyltransferase (EC 2.3.1.35). Genes: argJ (E5987_03070, A0A6L6YHN3)
  L-glutamate + acetyl-CoA = N-acetyl-L-glutamate + CoA + H(+) [RHEA:24292]
  N(2)-acetyl-L-ornithine + L-glutamate = N-acetyl-L-glutamate + L-ornithine [RHEA:15349]
Step 2 of 4: acetylglutamate kinase (EC 2.7.2.8). Genes: argB (E5987_00900, A0A6L6YEE3)
  N-acetyl-L-glutamate + ATP = N-acetyl-L-glutamyl 5-phosphate + ADP [RHEA:14629]
Step 3 of 4: N-acetyl-gamma-glutamyl-phosphate reductase (EC 1.2.1.38). Genes: argC (E5987_02790, A0A6L6YH90)
  N-acetyl-L-glutamate 5-semialdehyde + phosphate + NADP(+) = N-acetyl-L-glutamyl 5-phosphate + NADPH + H(+) [RHEA:21588]
Step 4 of 4: acetylornithine transaminase (EC 2.6.1.11). Genes: argD (E5987_10930, A0A6L6YPV5)
  N(2)-acetyl-L-ornithine + 2-oxoglutarate = N-acetyl-L-glutamate 5-semialdehyde + L-glutamate [RHEA:18049]

Sub-pathway: carbamoyl phosphate from bicarbonate
Step 1 of 1: carbamoyl-phosphate synthase (glutamine-hydrolyzing) (EC 6.3.5.5). Genes: carA (E5987_02050, A0A6L6YLK0)
  hydrogencarbonate + L-glutamine + 2 ATP + H2O = carbamoyl phosphate + L-glutamate + 2 ADP + phosphate + 2 H(+) [RHEA:18633]
  L-glutamine + H2O = L-glutamate + NH4(+) [RHEA:15889]
Step 1 of 1: carbamoyl-phosphate synthase (glutamine-hydrolyzing) (EC 6.3.5.5); carbamoyl-phosphate synthase (ammonia) (EC 6.3.4.16). Genes: carB (E5987_02040, A0A6L6YGT1)
  hydrogencarbonate + L-glutamine + 2 ATP + H2O = carbamoyl phosphate + L-glutamate + 2 ADP + phosphate + 2 H(+) [RHEA:18633]
  hydrogencarbonate + NH4(+) + 2 ATP = carbamoyl phosphate + 2 ADP + phosphate + 2 H(+) [RHEA:18029]

Sub-pathway: L-arginine from L-ornithine and carbamoyl phosphate
Step 1 of 3: ornithine carbamoyltransferase (EC 2.1.3.3). Genes: E5987_02035 (A0A6L6YH33), argF (E5987_10935, A0A6L6YL75)
  carbamoyl phosphate + L-ornithine = L-citrulline + phosphate + H(+) [RHEA:19513]
Step 2 of 3: argininosuccinate synthase (EC 6.3.4.5). Genes: argG (E5987_02590, A0A6L6YH51)
  L-citrulline + L-aspartate + ATP = 2-(N(omega)-L-arginino)succinate + AMP + diphosphate + H(+) [RHEA:10932]
Step 3 of 3: argininosuccinate lyase (EC 4.3.2.1). Genes: E5987_01285 (A0A6L6YDV0), argH (E5987_05040, A0A6L6YFT0), E5987_12020 (A0A6L6YJR5), E5987_08270 (A0A6L6YJZ4), argH (E5987_10520, A0A6L6YLA0), E5987_02930 (A0A6L6YLZ5), argH (E5987_03450, A0A6L6YM86)
  2-(N(omega)-L-arginino)succinate = fumarate + L-arginine [RHEA:24020]
